eumelanin biosynthesis

Organism: Fragaria vesca subsp. Vesca
Source: Fvesca_vescaCyc enzyme list, placed on PMN pathways by enzyme name (computationally predicted pathway/genome database)

Identifier: PWY-6498
Synonyms: melanochrome biosynthesis; melanogenesis
Pathway class: Other Biosynthesis
Evidence in the reference record: computational

Summary (from the reference record of this pathway):
Summary from MetaCyc:

Eumelanin is a common type of melanin pigment, which is found in hair and skin. There are two types of eumelanin, black and brown, which differ by their pattern of polymer bonds. A small amount of black eumelanin in the absence of other pigments causes grey hair, while a small amount of brown eumelanin in the absence of other pigments causes yellow (blond) color hair.

Spectroscopic studies of the biosynthesis of eumelanin showed that it takes place in three chromophoric phases. The first phase corresponds to the formation of the red pigment L-dopachrome (λmax 475 nm) (see L-dopa and L-dopachrome biosynthesis). The second phase corresponds to a purple intermediate, which was designated melanochrome, with a broad absorption maximum at 540 nm, and the third phase is characterized by a general absorption due to eumelanin.

The oxidation of L-dopachrome to melanochrome occurs spontaneously in vitro but has been shown to be under enzymatic control in vivo. L-dopachrome is converted into two compounds - a spontaneous decarboxylation to 5,6-dihydroxyindole, and an enzymatic tautomerization to 5,6-dihydroxyindole-2-carboxylate [PMID 4031539]. Both of these products are then oxidized to quinones, which are polymerized to form melanochrome and eventually eumelanin.

In vertebrates, the pathway involves the activities of three related proteins, all members of the tyrosinase gene family: tyrosinase (HS01248), tyrosinase-related protein 1 (G-11989) and tyrosinase-related protein 2 (G-11991).

The enzymatic activities of tyrosinase and tyrosinase-related protein 2 (L-dopachrome tautomerase) are well established. Tyrosinase is the initial, rate-limiting enzyme of melanogenesis, catalyzing the first two steps from L-tyrosine via L-dopa to dopaquinone, which goes through a series of spontaneous reactions yielding L-dopachrome (see L-dopa and L-dopachrome biosynthesis). Subsequently, the G-11991-encoded L-dopachrome tautomerase converts L-dopachrome into 5,6-dihydroxyindole-2-carboxylate (DHICA).

The role of the third family member, G-11989, is less clear. Despite its structural similarity to Tyr and Dct, the enzymatic function of Tyrp1 is controversial and might be species-specific [PMID 11775055]. A MONOMER-15620 (DHICA oxidase) activity has been demonstrated for the murine G-11989 protein [PMID 8027058, 7813420, 7855068], but in humans HS01248 and not TYRP1 performs this function [PMID 9758418, 11171088]. As Tyr and Tyrp1 are part of the ‘melanogenic complex’ and are known to form heterodimers, it is possible that the main function of human Tyrp1 is to stabilize tyrosinase [PMID 7787879, 9822646, 18042623].

The two products of L-dopachrome oxidation, indole-5,6-quinone and indole-5,6-quinone-2-carboxylate, polymerize to form a mixture of different dimers and trimers, known under the name melanochrome. The polymerization can be induced by the presence of certain metal ions such as Ni2+ or Zn2+, but could also be catalyzed enzymatically by tyrosinase or by peroxidases. Different routes were shown to result in the formation of different compounds. For example, studies using 5,6-dihydroxyindole as substrate found that the predominant product was the 2-2'-linked dimer 2-(5,6-dihydroxy-1H-indol-2-yl)-1H-indole-5,6-diol when metal ions were added, but the 2-4'-linked dimer 2-(5,6-dihydroxy-1H-indol-4-yl)-1H-indole-5,6-diol when tyrosinase was added. When peroxidase was added to the reaction, the 2-4'-linked dimer was still formed, but a third product, the 2-7'-linked dimer 2-(5,6-dihydroxy-1H-indol-7-yl)-1H-indole-5,6-diol was also present. Similarly, when indole-5,6-quinone-2-carboxylate was used as substrate, the predominant product was the 4-4'-linked dimer 4-(2-carboxylato-5,6-dihydroxy-1H-indol-4-yl)-5,6-dihydroxy-1H-indole-2-carboxylate when metal ions were added, but the 4-7'-linked dimer 7-(2-carboxylato-5,6-dihydroxy-1H-indol-4-yl)-5,6-dihydroxy-1H-indole-2-carboxylate when tyrosinase was added.

Defects in TYR result in various forms of albinism. Mutations in TYRP1 in mice result in brown fur, but mutations in the human gene result in a form of oculocutaneous albinism (OCA3).

Steps:
1. L-dopachrome => 5,6-dihydroxyindole-2-carboxylate (EC 5.3.3.12; DOPACHROME-DELTA-ISOMERASE-RXN)
   enzyme: L-dopachrome tautomerase, encoded by FvH4_4g07201, FvH4_6g10610, FvH4_6g10620
2. 5,6-dihydroxyindole-2-carboxylate + dioxygen + a reduced two electron carrier => indole-5,6-quinone-2-carboxylate + 2 H2O + an oxidized electron carrier (RXN-11406)
   no enzyme is linked to this step in the database
3. H+ + L-dopachrome => 5,6-dihydroxyindole + CO2 (RXN-11403; spontaneous)
4. 5,6-dihydroxyindole + dioxygen + a reduced two electron carrier => indole-5,6-quinone + 2 H2O + an oxidized electron carrier (RXN-11404)
   no enzyme is linked to this step in the database
5. indole-5,6-quinone + indole-5,6-quinone-2-carboxylate + 5,6-dihydroxyindole-2-carboxylate + 5,6-dihydroxyindole => melanochrome (RXN-11408)
   no enzyme is linked to this step in the database
   follows step 2
6. n melanochrome => eumelanin (RXN-11444)
   no enzyme is linked to this step in the database

Genes (3): FvH4_4g07201, FvH4_6g10610, FvH4_6g10620
